Citrate cycle (TCA cycle) in Methanobacterium paludis
Subsystem of KBase model GCF_000214725.1, a genome-scale metabolic model of Methanobacterium paludis. It holds 5 reactions and 10 genes.
The model file names no subsystems; reactions are grouped by the subsystem or pathway that their identifiers have in BiGG, VMH, KEGG or MetaCyc, so a group may be only a fragment of its pathway.

1. (S)-malate:NAD+ oxidoreductase (rxn00248_c0), EC 1.1.1.299, 1.1.1.37
   NAD + L-Malate <-> NADH + Oxaloacetate + H+  (cytosol)
   Genes: MSWAN_RS08815

2. acetyl-CoA:oxaloacetate C-acetyltransferase (thioester-hydrolysing) (rxn00256_c0), EC 2.3.3.1, 2.3.3.16, 2.3.3.3
   H2O + Acetyl-CoA + Oxaloacetate -> CoA + H+ + Citrate  (cytosol)
   Genes: MSWAN_RS09715 and MSWAN_RS09480

3. Succinate:CoA ligase (ADP-forming) (rxn00285_c0), EC 6.2.1.5
   ATP + CoA + Succinate <-> ADP + Phosphate + Succinyl-CoA  (cytosol)
   Genes: sucD [MSWAN_RS08545] and sucC [MSWAN_RS01105]

4. Isocitrate:NAD+ oxidoreductase (decarboxylating) (rxn00505_c0), EC 1.1.1.286, 1.1.1.41
   NAD + Isocitrate -> NADH + CO2 + 2-Oxoglutarate  (cytosol)
   Genes: aksF [MSWAN_RS08805]

5. (S)-malate hydro-lyase (fumarate-forming) (rxn00799_c0), EC 4.2.1.2
   L-Malate <-> H2O + Fumarate  (cytosol)
   Genes: (MSWAN_RS09435 and MSWAN_RS07450 and MSWAN_RS09710) or fumC [MSWAN_RS11840]